One subsystem of EMBL GEMs Wenyingzhuangia fucanilytica CZ1127, a genome-scale metabolic model of Wenyingzhuangia fucanilytica CZ1127: 20 reactions and 19 genes.
The model file names no subsystems; reactions are grouped by the subsystem or pathway that their identifiers have in BiGG, VMH, KEGG or MetaCyc, so a group may be only a fragment of its pathway.

- D-Glycerate 2-phosphate ⇌ H2O + Phosphoenolpyruvate in the cytosol. Enolase (EC 4.2.1.11), encoded by WP_068827505.1.
- ADP + H+ + Phosphoenolpyruvate → ATP + Pyruvate in the cytosol. Pyruvate kinase (EC 2.7.1.40), encoded by WP_068828128.1 or WP_068828134.1.
- Coenzyme A + Pyruvate + 2 Oxidized ferredoxin → Acetyl-CoA + CO2 + H+ + 2 Reduced ferredoxin in the cytosol. Pyruvate-ferredoxin oxidoreductase (EC 1.2.7.1, 1.2.7.11), no gene assigned.
- D-Glucose 1-phosphate + H2O → D-Glucose + Phosphate in the periplasm. Glucose-1-phosphatase (EC 3.1.3.10), encoded by WP_068824030.1.
- Nicotinamide adenine dinucleotide + Dihydrolipolprotein → H+ + Nicotinamide adenine dinucleotide - reduced + Lipoylprotein in the cytosol. Glycine-cleavage complex (EC 1.8.1.4), encoded by WP_068823979.1.
- D-Glycerate 2-phosphate ⇌ 3-Phospho-D-glycerate in the cytosol. Phosphoglycerate mutase (EC 5.4.2.12), encoded by WP_068826694.1 or WP_068827918.1.
- 3-Phospho-D-glycerate + ATP ⇌ 3-Phospho-D-glyceroyl phosphate + ADP in the cytosol. Phosphoglycerate kinase (EC 2.7.2.3), encoded by WP_068828231.1.
- Glyceraldehyde 3-phosphate + Nicotinamide adenine dinucleotide + Phosphate ⇌ 3-Phospho-D-glyceroyl phosphate + H+ + Nicotinamide adenine dinucleotide - reduced in the cytosol. Glyceraldehyde-3-phosphate dehydrogenase (EC 1.2.1.59), encoded by WP_068826708.1.
- D-Fructose 1,6-bisphosphate ⇌ Dihydroxyacetone phosphate + Glyceraldehyde 3-phosphate in the cytosol. Fructose-bisphosphate aldolase (EC 4.1.2.13), encoded by WP_068824045.1.
- Dihydroxyacetone phosphate ⇌ Glyceraldehyde 3-phosphate in the cytosol. Triose-phosphate isomerase (EC 5.3.1.1), encoded by WP_068824865.1 or WP_068828231.1.
- D-Fructose 1,6-bisphosphate + H2O → D-Fructose 6-phosphate + Phosphate in the cytosol. Fructose-bisphosphatase (EC 3.1.3.11), encoded by WP_068826457.1.
- ATP + D-Fructose 6-phosphate → ADP + D-Fructose 1,6-bisphosphate + H+ in the cytosol. Phosphofructokinase (EC 2.7.1.11), encoded by WP_068826710.1.
- D-Glucose 6-phosphate ⇌ D-Fructose 6-phosphate in the cytosol. Glucose-6-phosphate isomerase (EC 5.3.1.9), encoded by WP_083194679.1.
- D-Glucose 6-phosphate + H2O → D-Glucose + Phosphate in the cytosol. Glucose-6-phosphate phosphatase (EC 3.1.3.9), encoded by WP_068824320.1.
- ATP + D-Glucose → ADP + D-Glucose 6-phosphate + H+ in the cytosol. Hexokinase (D-glucose:ATP) (EC 2.7.1.2), encoded by WP_068824335.1.
- Glycogen → Branching glycogen in the cytosol. 1,4-alpha-glucan branching enzyme (glycogen -> bglycogen) (EC 2.4.1.18), encoded by WP_068824029.1.
- Branching glycogen → Glycogen in the cytosol. Glycogen debranching enzyme (bglycogen -> glycogen) (EC 2.4.1.18), no gene assigned.
- Glycogen + Phosphate → D-Glucose 1-phosphate in the cytosol. Glycogen phosphorylase, encoded by WP_068824029.1.
- ATP + D-Glucose 1-phosphate + H+ → ADPglucose + Diphosphate in the cytosol. Glucose-1-phosphate adenylyltransferase (EC 2.7.7.27), encoded by WP_068824030.1.
- ADPglucose → ADP + Glycogen + H+ in the cytosol. Glycogen synthase (ADPGlc) (EC 2.4.1.21), encoded by WP_068824031.1 or WP_068826438.1.

Genes: WP_068827505.1, WP_068824045.1, WP_068826457.1, WP_068824030.1, WP_068824320.1, WP_068826708.1, WP_068823979.1, WP_068824029.1, WP_068824031.1, WP_068826438.1, WP_068824335.1, WP_068826710.1, WP_083194679.1, WP_068828231.1, WP_068826694.1, WP_068827918.1, WP_068828128.1, WP_068828134.1, WP_068824865.1

Subsystem: Glycolysis / Gluconeogenesis